Organism: Glaciecola punicea ACAM 611. Proteins placed by automatic annotation (unreviewed entries).

Sub-pathway: L-glutamate and succinate from L-arginine
Step 2 of 5: N-succinylarginine dihydrolase (EC 3.5.3.23). Genes: astB (GPUN_0788, H5T9E6)
  N(2)-succinyl-L-arginine + 2 H2O + 2 H(+) = N(2)-succinyl-L-ornithine + 2 NH4(+) + CO2 [RHEA:19533]
Step 4 of 5: succinylglutamate-semialdehyde dehydrogenase (EC 1.2.1.71). Genes: astD (GPUN_2834, H5TF21)
  N-succinyl-L-glutamate 5-semialdehyde + NAD(+) + H2O = N-succinyl-L-glutamate + NADH + 2 H(+) [RHEA:10812]
Step 5 of 5: succinylglutamate desuccinylase (EC 3.5.1.96). Genes: astE (GPUN_0726, H5T988)
  N-succinyl-L-glutamate + H2O = L-glutamate + succinate [RHEA:15169]

Pathway: L-arginine degradation via AST pathway (amino-acid degradation) in Glaciecola punicea ACAM 611.
